Protein modification > acetylation > NatA N-terminal acetylase complex
Eragrostis curvula, MapMan bin assignment (PLAZA 5.0)

Identifier: 18.2.1
Parent bin: Protein modification > acetylation
Child terms with annotated genes: Protein modification > acetylation > NatA N-terminal acetylase complex > catalytic component NAA10 (1); Protein modification > acetylation > NatA N-terminal acetylase complex > auxiliary component NAA15 (2)

Protein modification > acetylation > NatA N-terminal acetylase complex > catalytic component NAA10 (1):
EJB05_39799

Protein modification > acetylation > NatA N-terminal acetylase complex > auxiliary component NAA15 (2):
EJB05_17815 EJB05_17845
